MapMan bin: Vesicle trafficking > post-Golgi trafficking > vesicle tethering > HOPS/CORVET tethering complexes > component VPS11
Species: Dioscorea dumetorum
Database: MapMan bin assignment (PLAZA 5.0)
Identifier: 22.3.4.9.1
Parent bin: Vesicle trafficking > post-Golgi trafficking > vesicle tethering > HOPS/CORVET tethering complexes

Genes assigned to this bin (3):
- DDU219G0021
- DDU565G0325
- DDU218G0011
